AGORA2 Providencia stuartii MRSN 2154: Purine synthesis
Organism: Providencia stuartii MRSN 2154
13 reactions and 15 genes.
Reactions are grouped by the subsystem they have in other AGORA2 strains.

1. adenylsuccinate lyase (ADSL1r), EC 4.3.2.2
   N6-(1,2-Dicarboxyethyl)-AMP <-> AMP + Fumarate  (cytoplasm)
   Genes: S70_RS01425 or S70_RS09710 or VQ573_RS00600 [WP_004926185.1] or purB [WP_004920784.1] or VQ573_RS00600 [WP_004926185.1] or purB [WP_004920784.1] or S70_RS09710 or S70_RS01425

2. adenylosuccinate lyase (ADSL2r), EC 4.3.2.2
   (S)-2-[5-Amino-1-(5-phospho-D-ribosyl)imidazole-4-carboxamido]succinate <-> 5-Amino-1-(5-Phospho-D-ribosyl)imidazole-4-carboxamide + Fumarate  (cytoplasm)
   Genes: purB [WP_004920784.1] or VQ573_RS00600 [WP_004926185.1] or S70_RS09710 or S70_RS01425 or S70_RS09710 or S70_RS01425 or purB [WP_004920784.1] or VQ573_RS00600 [WP_004926185.1]

3. Phosphoribosylaminoimidazolecarboxamide Formyltransferase (AICART), EC 2.1.2.3
   10-Formyltetrahydrofolate + 5-Amino-1-(5-Phospho-D-ribosyl)imidazole-4-carboxamide <-> 5-Formamido-1-(5-phospho-D-ribosyl)imidazole-4-carboxamide + 5,6,7,8-Tetrahydrofolate  (cytoplasm)
   Genes: 1157951.4.1692_12.peg

4. IMP Cyclohydrolase (IMPC), EC 2.1.2.3, 3.5.4.10
   H2O + IMP <-> 5-Formamido-1-(5-phospho-D-ribosyl)imidazole-4-carboxamide  (cytoplasm)
   Genes: 1157951.4.1692_12.peg

5. Glutamine Phosphoribosyldiphosphate Amidotransferase (GLUPRT), EC 2.4.2.14
   L-glutamine + H2O + 5-Phospho-alpha-D-ribose 1-diphosphate -> L-glutamate + Diphosphate + 5-Phospho-beta-D-ribosylamine  (cytoplasm)
   Genes: 1157951.4.497.peg

6. phosphoribosylglycinamide synthetase (PRAGS), EC 6.3.4.13
   ATP + Glycine + 5-Phospho-beta-D-ribosylamine -> ADP + N1-(5-Phospho-D-ribosyl)glycinamide + H+ + phosphate  (cytoplasm)
   Genes: 1157951.4.1693.peg

7. phosphoribosylglycinamide formyltransferase, irreversible (GARFTi), EC 2.1.2.2
   10-Formyltetrahydrofolate + N1-(5-Phospho-D-ribosyl)glycinamide -> N2-Formyl-N1-(5-phospho-D-ribosyl)glycinamide + H+ + 5,6,7,8-Tetrahydrofolate  (cytoplasm)
   Genes: 1157951.4.250_3.peg

8. Phosphoribosylformylglycinamidine Synthase (PRFGS), EC 6.3.5.3
   ATP + N2-Formyl-N1-(5-phospho-D-ribosyl)glycinamide + L-glutamine + H2O -> ADP + 2-(Formamido)-N1-(5-phospho-D-ribosyl)acetamidine + L-glutamate + H+ + phosphate  (cytoplasm)
   Genes: 1157951.4.610_5_6.peg or 1157951.4.610_5_6.peg

9. phosphoribosylaminoimidazole synthase (PRAIS), EC 6.3.3.1
   ATP + 2-(Formamido)-N1-(5-phospho-D-ribosyl)acetamidine -> ADP + 5-amino-1-(5-phospho-D-ribosyl)imidazole + 2 H+ + phosphate  (cytoplasm)
   Genes: 1157951.4.249_8.peg

10. Phosphoribosylaminoimidazole carboxylase (AIRC4), EC 4.1.1.21
   5-amino-1-(5-phospho-D-ribosyl)imidazole + ATP + Bicarbonate -> 5-amino-1-(5-phospho-D-ribosyl)imidazole-4-carboxylate + ADP + H+ + phosphate  (cytoplasm)
   Genes: 1157951.4.951_15.peg

11. phosphoribosylaminoimidazolesuccinocarboxamide synthase (PRASCSi), EC 6.3.2.6
   5-amino-1-(5-phospho-D-ribosyl)imidazole-4-carboxylate + L-aspartate + ATP -> (S)-2-[5-Amino-1-(5-phospho-D-ribosyl)imidazole-4-carboxamido]succinate + ADP + H+ + phosphate  (cytoplasm)
   Genes: 1157951.4.234_10.peg

12. GAR transformylase-T (GART), EC 2.1.2.-
   ATP + Formate + N1-(5-Phospho-D-ribosyl)glycinamide -> ADP + N2-Formyl-N1-(5-phospho-D-ribosyl)glycinamide + H+ + phosphate  (cytoplasm)
   Genes: purT [WP_004922667.1] or S70_RS05145

13. Insosine Kinase (INSK), EC 2.7.1.73
   ATP + Inosine -> ADP + H+ + IMP  (cytoplasm)
   Genes: S70_RS04785